CTU1
Organism: Homo sapiens

Predicted complexes listed under this subunit:
- SLURP1, SEMA3B, CTU1, LRP11, SDSL [hu.MAP3]